A KEGG organism pathway
Organism: Lysobacter firmicutimachus (Prokaryotes > Bacteria > other Gammaproteobacteria > Lysobacter)
Projected from a reference pathway through KEGG orthologs, so not all of it need apply to this organism.
Only part of this genome's gene assignments is listed here.

Genes
- thiS (ABU614_00520): sulfur carrier protein [K03154]
- moaB (ABU614_12105): molybdopterin adenylyltransferase [K03638; EC 2.7.7.75]
- moaA (ABU614_14275): GTP 3',8-cyclase [K03639; EC 4.1.99.22]

This pathway is Sulfur relay system - Lysobacter firmicutimachus.
KEGG pathway lfh04122
Class: Genetic Information Processing > Folding, sorting and degradation
